Pathway: DNA replication - Glycine soja (wild soybean)
KEGG pathway gsj03030
Organism: Glycine soja (wild soybean) (Eukaryotes > Plants > Eudicots > Pea family)
The steps and any description are KEGG's general ones. This genome's genes are matched to them by orthology.
Class: Genetic Information Processing > Replication and repair

A complex network of interacting proteins and enzymes is required for DNA replication. Generally, DNA replication follows a multistep enzymatic pathway. At the DNA replication fork, a DNA helicase (DnaB or MCM complex) precedes the DNA synthetic machinery and unwinds the duplex parental DNA in cooperation with the SSB or RPA. On the leading strand, replication occurs continuously in a 5 to 3 direction, whereas on the lagging strand, DNA replication occurs discontinuously by synthesis and joining of short Okazaki fragments. In prokaryotes, the leading strand replication apparatus consists of a DNA polymerase (pol III core), a sliding clamp (beta), and a clamp loader (gamma delta complex). The DNA primase (DnaG) is needed to form RNA primers. Normally, during replication of the lagging-strand DNA template, an RNA primer is removed either by an RNase H or by the 5 to 3 exonuclease activity of DNA pol I, and the DNA ligase joins the Okazaki fragments. In eukaryotes, three DNA polymerases (alpha, delta, and epsilon) have been identified. DNA primase forms a permanent complex with DNA polymerase alpha. PCNA and RFC function as a clamp and a clamp loader. FEN 1 and RNase H1 remove the RNA from the Okazaki fragments and DNA ligase I joins the DNA.

Genes:
114368825: DNA replication licensing factor MCM6-like [K02542; EC 5.6.2.3]
114369275: flap endonuclease 1 isoform X1 [K04799; EC 3.1.-.-]
114370524: replication protein A 14 kDa subunit B-like [K10740]
114372114: ribonuclease H2 subunit A [K10743; EC 3.1.26.4]
114373093: DNA replication licensing factor MCM4-like [K02212; EC 5.6.2.3]
114374111: DNA replication licensing factor MCM5-like [K02209; EC 5.6.2.3]
114374248: uncharacterized protein LOC114374248 isoform X1 [K03504]
114374405: DNA polymerase epsilon subunit 3 [K02326; EC 2.7.7.7]
114375494: uncharacterized protein LOC114375494 [K10756]
114377120: proliferating cell nuclear antigen-like [K04802]
114378362: DNA replication licensing factor MCM4-like [K02212; EC 5.6.2.3]
114379806: DNA polymerase delta subunit 3 [K03504]
114379853: DNA polymerase epsilon catalytic subunit A-like [K02324; EC 2.7.7.7]
114380093: DNA ligase 1-like isoform X1 [K10747; EC 6.5.1.1, 6.5.1.6, 6.5.1.7]
114380276: replication factor C subunit 1-like [K10754]
114380325: DNA polymerase epsilon subunit 3-like [K02326; EC 2.7.7.7]
114381008: replication protein A 32 kDa subunit B-like [K10739]
114381375: DNA polymerase alpha subunit B-like isoform X1 [K02321]
114382174: LOW QUALITY PROTEIN: DNA polymerase epsilon catalytic subunit A-like [K02324; EC 2.7.7.7]
114384794: DNA polymerase I A, chloroplastic/mitochondrial-like [K02335; EC 2.7.7.7]
114386205: replication factor C subunit 2-like [K10755]
114387056: DNA replication licensing factor MCM6-like isoform X1 [K02542; EC 5.6.2.3]
114387528: replication protein A 70 kDa DNA-binding subunit A [K07466]
114389480: DNA polymerase epsilon subunit B [K02325; EC 2.7.7.7]
114391644: uncharacterized protein LOC114391644 [K10745]
114392291: DNA replication licensing factor MCM5-like [K02209; EC 5.6.2.3]
114392595: replication protein A 32 kDa subunit A isoform X1 [K10739]
114392884: replication factor C subunit 2-like [K10755]
114393886: DNA replication licensing factor MCM2-like [K02540; EC 5.6.2.3]
114394040: replication factor C subunit 3 [K10756]
114394679: uncharacterized protein C12B10.15c-like [K10745]
114394980: proliferating cell nuclear antigen-like [K04802]
114396058: DNA polymerase alpha subunit B-like [K02321]
114398268: DNA replication licensing factor MCM7-like [K02210; EC 5.6.2.3]
114400351: DNA polymerase delta small subunit-like [K02328]
114401869: DNA primase small subunit-like isoform X1 [K02684; EC 2.7.7.102]
114402131: DNA polymerase I A, chloroplastic/mitochondrial-like [K02335; EC 2.7.7.7]
114402395: replication protein A 14 kDa subunit B-like [K10740]
114403360: flap endonuclease 1-like isoform X1 [K04799; EC 3.1.-.-]
114404545: replication protein A 32 kDa subunit A-like [K10739]
114406777: DNA polymerase delta small subunit-like [K02328]
114407215: replication protein A 14 kDa subunit B [K10740]
114407419: DNA replication licensing factor MCM7 [K02210; EC 5.6.2.3]
114409057: ribonuclease H2 subunit B-like [K10744]
114410073: DNA polymerase delta catalytic subunit isoform X1 [K02327; EC 2.7.7.7]
114410393: replication factor C subunit 4-like [K10755]
114410412: replication factor C subunit 3-like [K10756]
114411742: single-stranded DNA-binding protein, mitochondrial [K03111]
114411798: replication protein A 70 kDa DNA-binding subunit B-like [K07466]
114412067: replication factor C subunit 2 [K10755]
114412348: replication factor C subunit 3-like isoform X1 [K10756]
114412621: DNA polymerase delta subunit 4 [K03505]
114412666: DNA replication licensing factor MCM3 homolog 2-like [K02541; EC 5.6.2.3]
114412845: probable DNA primase large subunit [K02685]
114414406: uncharacterized protein LOC114414406 [K10756]
114415080: ribonuclease H2 subunit B-like isoform X1 [K10744]
114415419: replication factor C subunit 3 [K10756]
114415439: replication factor C subunit 2-like [K10755]
114415799: DNA polymerase delta catalytic subunit [K02327; EC 2.7.7.7]
114417339: replication factor C subunit 1-like [K10754]
114417356: DNA replication ATP-dependent helicase/nuclease DNA2 isoform X1 [K10742; EC 5.6.2.3, 3.1.-.-]
114419953: DNA replication licensing factor MCM2-like [K02540; EC 5.6.2.3]
114420392: uncharacterized protein LOC114420392 [K10756]
114421480: DNA replication licensing factor MCM3-like [K02541; EC 5.6.2.3]
114421791: DNA polymerase alpha catalytic subunit [K02320; EC 2.7.7.7]
114423055: probable DNA primase large subunit isoform X1 [K02685]
114423395: DNA polymerase I B, chloroplastic/mitochondrial-like isoform X1 [K02335; EC 2.7.7.7]
114423574: proliferating cell nuclear antigen [K04802]
114423864: DNA polymerase delta subunit 4-like [K03505]
114423874: DNA polymerase delta subunit 4-like [K03505]
114424946: replication protein A 70 kDa DNA-binding subunit A-like [K07466]
